Organism: Klebsiella aerogenes KCTC 2190, genome GCF_000215745.1 (Gammaproteobacteria); 10 of 11 orthologous groups of one pathway present.

- Cdd, Cytidine deaminase (COG0295; EC 3.5.4.5): EAE_RS24130 (WP_015365716.1, 294 aa)
- SsnA, Cytosine deaminase (COG0402; EC 3.5.4.1): EAE_RS05210 (WP_015703651.1, 440 aa), EAE_RS13495 (WP_015704651.1, 462 aa), EAE_RS17955 (WP_015705208.1, 444 aa), EAE_RS19465 (WP_015366598.1, 437 aa)
- Upp, Uracil phosphoribosyltransferase (COG0035; EC 2.4.2.9): EAE_RS00600 (WP_015370402.1, 208 aa)
- Udk, Uridine kinase (COG0572; EC 2.7.1.48): EAE_RS23790 (WP_015365789.1, 213 aa)
- DeoA, Thymidine phosphorylase (COG0213; EC 2.4.2.4): EAE_RS10805 (WP_015368380.1, 440 aa)
- NrdB, Ribonucleotide reductase beta subunit (COG0208; EC 1.17.4.1): EAE_RS01480 (WP_015703235.1, 320 aa), EAE_RS24450 (WP_015365618.1, 376 aa)
- NrdA, Ribonucleotide reductase alpha subunit (COG0209; EC 1.17.4.1): EAE_RS01475 (WP_015703234.1, 714 aa), EAE_RS24445 (WP_015706145.1, 761 aa)
- Tdk, Thymidine kinase (COG1435; EC 2.7.1.21): EAE_RS17185 (WP_015705104.1, 206 aa)
- Udp, Uridine phosphorylase (COG2820; EC 2.4.2.3): EAE_RS08125 (WP_004181652.1, 253 aa)
- URH1, Pyrimidine-specific ribonucleoside hydrolase (COG1957; EC 3.2.2.8): EAE_RS11095 (WP_015704354.1, 304 aa)
Not found in this genome: PyrR (COG2065)

Pathway or system: Pyrimidine salvage.
